A KEGG organism pathway
Organism: Pelagerythrobacter marensis (Prokaryotes > Bacteria > Alphaproteobacteria > Pelagerythrobacter)
Derived from the reference map by orthology, which does not show that the pathway is active here.

Genes
* AM2010_1066: Transcription-repair-coupling factor [K03723; EC 5.6.2.4]
* AM2010_549: UvrABC system protein A [K03701]
* AM2010_1793: UvrABC system protein B [K03702]
* AM2010_1123: UvrABC system protein C [K03703]
* AM2010_1216: DNA and RNA helicase [K03657; EC 5.6.2.4]
* AM2010_1995: DNA polymerase [K02335; EC 2.7.7.7]
* AM2010_1405: NAD-dependent DNA ligase LigA [K01972; EC 6.5.1.2]

This pathway is Nucleotide excision repair - Pelagerythrobacter marensis.
KEGG pathway amx03420
Class: Genetic Information Processing > Replication and repair
